A KEGG organism pathway
Organism: Corynebacterium aquilae (Prokaryotes > Bacteria > Actinomycetota > Corynebacterium)
The steps and any description are KEGG's general ones. This genome's genes are matched to them by orthology.

[Reaction sequence 1]
1. L-Aspartate => 4-Phospho-L-aspartate. ATP + L-Aspartate <=> ADP + 4-Phospho-L-aspartate (R00480, EC 2.7.2.4). Catalysed by aspartate kinase: CAQU_00740.
2. 4-Phospho-L-aspartate => L-Aspartate 4-semialdehyde. L-Aspartate 4-semialdehyde + Orthophosphate + NADP+ <=> 4-Phospho-L-aspartate + NADPH + H+ (R02291, EC 1.2.1.11). Catalysed by aspartate-semialdehyde dehydrogenase: CAQU_00755.
3. L-Aspartate 4-semialdehyde <=> L-Homoserine. L-Homoserine + NAD+ <=> L-Aspartate 4-semialdehyde + NADH + H+ (R01773, EC 1.1.1.3). Catalysed by homoserine dehydrogenase: CAQU_05115. Alternatively: L-Homoserine + NADP+ <=> L-Aspartate 4-semialdehyde + NADPH + H+ (R01775, EC 1.1.1.3). Catalysed by homoserine dehydrogenase: CAQU_05115.
4. L-Homoserine => O-Phospho-L-homoserine. ATP + L-Homoserine <=> ADP + O-Phospho-L-homoserine (R01771, EC 2.7.1.39). Catalysed by homoserine kinase: CAQU_05125.
5. O-Phospho-L-homoserine => L-Threonine. O-Phospho-L-homoserine + H2O <=> L-Threonine + Orthophosphate (R01466, EC 4.2.3.1). Catalysed by threonine synthase: CAQU_05120.

[Reaction sequence 2 (genes listed for only part of it)]
1. 3-Phospho-D-glycerate <=> 3-Phosphonooxypyruvate. 3-Phospho-D-glycerate + NAD+ <=> 3-Phosphonooxypyruvate + NADH + H+ (R01513, EC 1.1.1.95). Catalysed by D-3-phosphoglycerate dehydrogenase / 2-oxoglutarate reductase: CAQU_05510.
2. 3-Phosphonooxypyruvate <=> O-Phospho-L-serine. O-Phospho-L-serine + 2-Oxoglutarate <=> 3-Phosphonooxypyruvate + L-Glutamate (R04173, EC 2.6.1.52). Catalysed by phosphoserine aminotransferase: CAQU_03585.
3. O-Phospho-L-serine => L-Serine. Reaction R00582. No gene is listed for this step.

[Further reactions]
Glycine <=> L-Serine. 5,10-Methylenetetrahydrofolate + Glycine + H2O <=> Tetrahydrofolate + L-Serine (R00945, EC 2.1.2.1). Catalysed by glycine hydroxymethyltransferase: CAQU_04425.
L-Serine => Pyruvate. L-Serine <=> Pyruvate + Ammonia (R00220, EC 4.3.1.17, 4.3.1.19). Catalysed by L-serine dehydratase: CAQU_03985; threonine dehydratase: CAQU_08310.
Dihydrolipoylprotein => Lipoylprotein. Dihydrolipoylprotein + NAD+ <=> Lipoylprotein + NADH + H+ (R03815, EC 1.8.1.4). Catalysed by dihydrolipoyl dehydrogenase: CAQU_01065.
L-Threonine => 2-Oxobutanoate. L-Threonine <=> 2-Oxobutanoate + Ammonia (R00996, EC 4.3.1.19). Catalysed by threonine dehydratase: CAQU_08310.
L-Serine => L-Tryptophan. L-Serine + Indoleglycerol phosphate <=> L-Tryptophan + D-Glyceraldehyde 3-phosphate + H2O (R02722, EC 4.2.1.20). Catalysed by tryptophan synthase alpha chain: CAQU_12590; tryptophan synthase beta chain: CAQU_12585.
2-Phospho-D-glycerate <=> 3-Phospho-D-glycerate (R01518, EC 5.4.2.11). Catalysed by 2,3-bisphosphoglycerate-dependent phosphoglycerate mutase: gpmA (CAQU_01340).

This pathway is Glycine, serine and threonine metabolism - Corynebacterium aquilae.
KEGG pathway caqu00260
Class: Metabolism > Amino acid metabolism

[Modules complete in this genome]
Threonine biosynthesis, aspartate => homoserine => threonine (M00018)
